Organism: Coprinopsis cinerea okayama7#130. Proteins placed by automatic annotation (unreviewed entries).

Sub-pathway: L-leucine from 3-methyl-2-oxobutanoate
Step 2 of 4: 3-isopropylmalate dehydratase (EC 4.2.1.33). Genes: CC1G_00469 (A8NY17)
  (2R,3S)-3-isopropylmalate = (2S)-2-isopropylmalate [RHEA:32287]
Step 3 of 4: 3-isopropylmalate dehydrogenase (EC 1.1.1.85). Genes: CC1G_01358 (A8NYJ8)
  (2R,3S)-3-isopropylmalate + NAD(+) = 4-methyl-2-oxopentanoate + CO2 + NADH [RHEA:32271]

Pathway: L-leucine biosynthesis (amino-acid biosynthesis) in Coprinopsis cinerea okayama7#130.
